Organism: Pseudozobellia thermophila. Proteins placed by automatic annotation (unreviewed entries).

Sub-pathway: CTP from cytidine
Step 1 of 3: uridine/cytidine kinase (EC 2.7.1.48). Genes: SAMN04488513_104188 (A0A1M6J048)
  uridine + ATP = UMP + ADP + H(+) [RHEA:16825]
  cytidine + ATP = CMP + ADP + H(+) [RHEA:24674]

Pathway: CTP biosynthesis via salvage pathway (pyrimidine metabolism) in Pseudozobellia thermophila.
